3-deoxy-D-manno-octulosonate biosynthesis in Litoreibacter janthinus

Class: Carbohydrate biosynthesis. Proteins placed by automatic annotation (unreviewed entries).

Sub-pathway: 3-deoxy-D-manno-octulosonate from D-ribulose 5-phosphate
Step 2 of 3: 3-deoxy-8-phosphooctulonate synthase (EC 2.5.1.55). Genes: kdsA (SAMN04488002_0228, A0A1I6FSJ6)
  D-arabinose 5-phosphate + phosphoenolpyruvate + H2O = 3-deoxy-alpha-D-manno-2-octulosonate-8-phosphate + phosphate [RHEA:14053]
